Organism: Octadecabacter arcticus 238, genome GCF_000155735.2 (Alphaproteobacteria); 6 of 11 orthologous groups of one pathway present.

- ThiD, Hydroxymethylpyrimidine/phosphomethylpyrimidine kinase (COG0351; EC 2.7.1.49;EC 2.7.4.7): OA238_RS08710 (WP_015494894.1, 267 aa), OA238_RS10140 (WP_044036633.1, 259 aa), OA238_RS21880 (WP_044037376.1, 259 aa)
  4-amino-5-hydroxymethyl-2-methylpyrimidine + ATP = 4-amino-2-methyl-5-(phosphooxymethyl)pyrimidine + ADP + H(+); 4-amino-2-methyl-5-(phosphooxymethyl)pyrimidine + ATP = 4-amino-2-methyl-5-(diphosphooxymethyl)pyrimidine + ADP
- ThiS, Sulfur carrier protein ThiS (COG2104): OA238_RS10130 (WP_015495087.1, 65 aa), OA238_RS21890 (WP_015496893.1, 65 aa)
- ThiE, Thiamine monophosphate synthase (COG0352; EC 2.5.1.3): OA238_RS08705 (WP_015494893.1, 213 aa), OA238_RS10120 (WP_015495085.1, 198 aa), OA238_RS10265 (WP_015495108.1, 211 aa), OA238_RS21900 (WP_015496895.1, 198 aa)
  (1) 2-[(2R,5Z)-2-carboxy-4-methylthiazol-5(2H)-ylidene]ethyl phosphate + 4-amino-2-methyl-5-(diphosphooxymethyl)pyrimidine + 2 H(+) = thiamine phosphate + CO2 + diphosphate. (2) 2-(2-carboxy-4-methylthiazol-5-yl)ethyl phosphate + 4-amino-2-methyl-5-(diphosphooxymethyl)pyrimidine + 2 H(+) = thiamine phosphate + CO2 + diphosphate. (3) 4-methyl-5-(2-phosphooxyethyl)-thiazole + 4-amino-2-methyl-5-(diphosphooxymethyl)pyrimidine + H(+) = thiamine phosphate + diphosphate
- ThiG, Thiazole synthase ThiGH, ThiG subunit (COG2022; EC 2.8.1.10): OA238_RS10125 (WP_015495086.1, 256 aa), OA238_RS21895 (WP_015496894.1, 256 aa)
  [ThiS sulfur-carrier protein]-C-terminal-Gly-aminoethanethioate + 2-iminoacetate + 1-deoxy-D-xylulose 5-phosphate = [ThiS sulfur-carrier protein]-C-terminal Gly-Gly + 2-[(2R,5Z)-2-carboxy-4-methylthiazol-5(2H)-ylidene]ethyl phosphate + 2 H2O + H(+)
- ThiM, Hydroxyethylthiazole kinase (COG2145; EC 2.7.1.50): OA238_RS08700 (WP_015494892.1, 257 aa)
  5-(2-hydroxyethyl)-4-methylthiazole + ATP = 4-methyl-5-(2-phosphooxyethyl)-thiazole + ADP + H(+)
- ThiN, Thiamine pyrophosphokinase (COG1564; EC 2.7.6.2): OA238_RS03905 (WP_015494168.1, 227 aa)
  thiamine + ATP = thiamine diphosphate + AMP + H(+)
Not found in this genome: ThiC (COG0422), ThiI (COG0301), ThiH (COG1060), ThiL (COG0611), ThiR (COG1992)

Pathway or system: Thiamine biosynthesis.
